MapMan bin: Lipid metabolism > lipid degradation > glycerol metabolism > NAD-dependent glycerol-3-phosphate dehydrogenase
Species: Phyllostachys edulis
Database: MapMan bin assignment (PLAZA 5.0)
Identifier: 5.7.4.3
Parent bin: Lipid metabolism > lipid degradation > glycerol metabolism

Genes assigned to this bin (7):
PH02Gene02359, PH02Gene03865, PH02Gene28855, PH02Gene41022, PH02Gene42169, PH02Gene42317, PH02Gene50231
